L-isoleucine biosynthesis in Carnobacterium divergens DSM 20623

Class: Amino-acid biosynthesis. Proteins placed by automatic annotation (unreviewed entries).

Sub-pathway: 2-oxobutanoate from L-threonine
Step 1 of 1: threonine ammonia-lyase (EC 4.3.1.19). Genes: ilvA (IV74_GL000941, A0A0R2I2R3)
  L-threonine = 2-oxobutanoate + NH4(+) [RHEA:22108]

Sub-pathway: L-isoleucine from 2-oxobutanoate
Step 1 of 4: acetolactate synthase (EC 2.2.1.6). Genes: IV74_GL000947 (A0A0R2HW62), IV74_GL000948 (A0A0R2I3D2)
  2 pyruvate + H(+) = (2S)-2-acetolactate + CO2 [RHEA:25249]
Step 2 of 4: ketol-acid reductoisomerase (NADP(+)) (EC 1.1.1.86); ketol-acid reductoisomerase [NAD(P)(+)] (EC 1.1.1.383). Genes: ilvC (IV74_GL000946, A0A0R2I4N1)
  (2R)-2,3-dihydroxy-3-methylbutanoate + NADP(+) = (2S)-2-acetolactate + NADPH + H(+) [RHEA:22068]
  (2R,3R)-2,3-dihydroxy-3-methylpentanoate + NADP(+) = (S)-2-ethyl-2-hydroxy-3-oxobutanoate + NADPH + H(+) [RHEA:13493]
Step 3 of 4: dihydroxy-acid dehydratase (EC 4.2.1.9). Genes: ilvD (IV74_GL000949, A0A0R2I5U6)
  (2R)-2,3-dihydroxy-3-methylbutanoate = 3-methyl-2-oxobutanoate + H2O [RHEA:24809]
  (2R,3R)-2,3-dihydroxy-3-methylpentanoate = (S)-3-methyl-2-oxopentanoate + H2O [RHEA:27694]
Step 4 of 4: branched-chain-amino-acid transaminase (EC 2.6.1.42). Genes: IV74_GL000572 (A0A0R2I457)
  L-valine + 2-oxoglutarate = 3-methyl-2-oxobutanoate + L-glutamate [RHEA:24813]
  L-leucine + 2-oxoglutarate = 4-methyl-2-oxopentanoate + L-glutamate [RHEA:18321]
  L-isoleucine + 2-oxoglutarate = (S)-3-methyl-2-oxopentanoate + L-glutamate [RHEA:24801]
